# Pseudomonas nanhaiensis SCS 2-3

Carbohydrate-active enzymes of this genome, by CAZy family (locus or protein name [GenBank protein]).
Taxonomy ID: 2830842
Lineage: cellular organisms; Bacteria; Pseudomonadati; Pseudomonadota; Gammaproteobacteria; Pseudomonadales; Pseudomonadaceae; Halopseudomonas
Glycoside Hydrolases (GH) in 28 proteins; GlycosylTransferases (GT) in 36 proteins; Carbohydrate Esterases (CE) in 2 proteins; Carbohydrate-Binding Modules (CBM) in 7 proteins

GH3
  KEM63_09080 (NagZ) [UAW96991.1]
GH5
  KEM63_14880 [UAW98049.1]
  KEM63_10465 [UAW97250.1]
  KEM63_06805 [UAW99666.1]
GH13
  KEM63_13235 [UAW97751.1]
  KEM63_13230 (TreS) [UAW97750.1]
  KEM63_13180 [UAW97741.1]
  KEM63_06870 (GtfA) [UAW99678.1]
GH15
  KEM63_13900 [UAW97877.1]
GH23
  KEM63_12035 [UAW97531.1]
  KEM63_09150 [UAW97005.1]
  KEM63_13560 (MltF) [UAW97813.1]
GH23+CBM50+CBM50+CBM50
  KEM63_09275 [UAW97028.1]
GH33
  KEM63_01325 [UAW99945.1]
  KEM63_04175 [UAW99984.1]
GH73
  KEM63_11490 (FlgJ) [UAW97434.1]
GH77
  KEM63_13175 (MalQ) [UAW97740.1]
GH79
  KEM63_00510 [UAW98509.1]
GH103
  KEM63_04170 [UAW99177.1]
  KEM63_04140 (MltB) [UAW99173.1]
GH113
  KEM63_11380 [UAW97415.1]
GH166+CE21
  KEM63_05835 [UAW99487.1]
GH186
  KEM63_13320 [UAW97768.1]
GHnc
  KEM63_08870 (MltG) [UAX00037.1]
  KEM63_04145 [UAW99174.1]
GT1
  KEM63_01750 [UAW98736.1]
GT2
  KEM63_08335 [UAW96856.1]
  KEM63_14860 [UAW98045.1]
  KEM63_11390 [UAW97417.1]
  KEM63_01515 [UAW98691.1]
  KEM63_13310 (MdoH) [UAW97766.1]
  KEM63_08050 [UAW99902.1]
  KEM63_05490 [UAW99420.1]
GT4
  KEM63_15040 [UAW98076.1]
  KEM63_05635 [UAW99448.1]
  KEM63_03715 [UAW99096.1]
  KEM63_05750 [UAW99470.1]
  KEM63_03675 [UAW99088.1]
  KEM63_03705 [UAW99094.1]
  KEM63_02900 [UAW98947.1]
  KEM63_05615 [UAW99444.1]
  KEM63_03725 [UAW99098.1]
  KEM63_05730 [UAW99466.1]
  KEM63_05860 (PelF) [UAW99492.1]
GT5
  KEM63_13165 (GlgA) [UAW97738.1]
GT9
  KEM63_03670 (WaaC) [UAW99087.1]
  KEM63_03665 (WaaF) [UAW99086.1]
GT19
  KEM63_12790 (LpxB) [UAW97668.1]
GT20
  KEM63_09915 (GgpS) [UAW97150.1]
GT26
  KEM63_14865 [UAW98046.1]
  KEM63_10245 [UAW97210.1]
  KEM63_14885 [UAW98050.1]
GT28
  KEM63_03260 (MurG) [UAW99007.1]
GT30
  KEM63_03760 (WaaA) [UAW99104.1]
GT35
  KEM63_12135 (GlgP) [UAW97551.1]
GT51
  KEM63_14295 (MrcB) [UAW97945.1]
  KEM63_01630 [UAW98713.1]
  KEM63_16095 (MtgA) [UAW98266.1]
GT119
  KEM63_03255 (FtsW) [UAW99006.1]
  KEM63_04135 (RodA) [UAW99172.1]
GT121
  KEM63_03720 [UAW99097.1]
CE11
  KEM63_03290 [UAW99013.1]
CBM48+GH13
  KEM63_13225 (GlgB) [UAW97749.1]
  KEM63_13170 (TreZ) [UAW97739.1]
  KEM63_13190 (GlgX) [UAW97743.1]
CBM50
  KEM63_00085 [UAW98429.1]
  KEM63_04815 [UAW99295.1]
  KEM63_03895 [UAW99128.1]